Multi-process regulation > SnRK1-kinase regulatory system > SnRK1 protein kinase complex > catalytic subunit alpha
Phyllostachys edulis, MapMan bin assignment (PLAZA 5.0)

Identifier: 27.3.1.1
Parent bin: Multi-process regulation > SnRK1-kinase regulatory system > SnRK1 protein kinase complex

Genes assigned to this bin (6):
PH02Gene00073, PH02Gene24188, PH02Gene18794, PH02Gene21436, PH02Gene15355, PH02Gene23556
